One subsystem of EMBL GEMs Colwellia aestuarii KCTC 12480, a genome-scale metabolic model of Colwellia aestuarii KCTC 12480: 5 reactions and 2 genes.
The model file names no subsystems; reactions are grouped by the subsystem or pathway that their identifiers have in BiGG, VMH, KEGG or MetaCyc, so a group may be only a fragment of its pathway.

1. 4 hydroxyphenylacetate 3 monooxygenase FADH2, EC 1.14.14.9
   FADH2 + O2 + 4-Hydroxyphenylacetate -> FAD + H2O + 3-4-Dihydroxyphenylacetate  (cytosol)

2. 3 4 dihydroxyphenylacetate 2 3 dioxygenase, EC 1.13.11.15
   O2 + 3-4-Dihydroxyphenylacetate -> H+ + 2-Hydroxy-5-carboxymethylmuconate-Semialdehyde  (cytosol)

3. 4 carboxy 2 hydroxymuconate 6 semialdehyde dehydrogenase, EC 1.2.1.60
   H2O + NAD+ + 2-Hydroxy-5-carboxymethylmuconate-Semialdehyde -> 2 H+ + NADH + 5-Carboxymethyl-2-hydroxymuconate  (cytosol)
   Genes: WP_077285318.1

4. 5 carboxymethyl 2 hydroxymuconate delta isomerase, EC 5.3.3.10
   5-Carboxymethyl-2-hydroxymuconate -> 5-Carboxy-2-oxohept-3-enedioate  (cytosol)

5. 5 carboxy 2 oxohept 3 enedioate decarboxylation
   H+ + 5-Carboxy-2-oxohept-3-enedioate -> CO2 + 2-Hydroxyhepta-2-4-dienedioate  (cytosol)
   Genes: WP_077286218.1

Genes: WP_077285318.1, WP_077286218.1

Subsystem: 4 hydroxyphenylacetate catabolism